GMP biosynthesis in Mucilaginibacter robiniae

Class: Purine metabolism. Proteins placed by automatic annotation (unreviewed entries).

Sub-pathway: GMP from XMP (L-Gln route)
Step 1 of 1: GMP synthase (glutamine-hydrolyzing) (EC 6.3.5.2). Genes: guaA (HH214_15425, A0A7L5E1C0)
  XMP + L-glutamine + ATP + H2O = GMP + L-glutamate + AMP + diphosphate + 2 H(+) [RHEA:11680]
